# Dsg3
Organism: Rattus norvegicus (translated from human by orthology)
Identifier: D3ZL74

Regulation collected from pathway and interaction resources:
1. Casp3 (Caspase-3) acts on Dsg3 [ELM, HPRD, HPRD-phos; PMID 11500511]
2. Dsc1 acts on Dsg3 [CellChatDB, CellTalkDB, ICELLNET, connectomeDB2020; PMID 27298358]
3. Dsc2 acts on Dsg3 [CellChatDB, ICELLNET, connectomeDB2020; PMID 27298358]
4. Dsc3 acts on Dsg3 [CellChatDB, CellTalkDB, ICELLNET, connectomeDB2020; PMID 27298358]
5. Furin acts on Dsg3 [HPRD, HPRD-phos; PMID 12586364]
6. Binding partners, no direction known: A6HXN4 [HPRD, Lit-BM-17; PMID 12707304]